# Lipid metabolism > sphingolipid biosynthesis > glycosylinositol phosphorylceramide (GIPC) biosynthesis

Organism: Cardamine hirsuta
Source: MapMan bin assignment (PLAZA 5.0)

Lipid metabolism > sphingolipid biosynthesis > glycosylinositol phosphorylceramide (GIPC) biosynthesis > inositol phosphorylceramide synthase (IPCS) (3):
- CARHR132490
- CARHR163920
- CARHR122850

Lipid metabolism > sphingolipid biosynthesis > glycosylinositol phosphorylceramide (GIPC) biosynthesis > inositol phosphorylceramide glucuronosyltransferase (IPUT1) (2):
- CARHR194530
- CARHR078510

Lipid metabolism > sphingolipid biosynthesis > glycosylinositol phosphorylceramide (GIPC) biosynthesis > GIPC mannosyltransferase (GMT1) (1):
- CARHR165940

Lipid metabolism > sphingolipid biosynthesis > glycosylinositol phosphorylceramide (GIPC) biosynthesis > GIPC N-acetylglucosamine transferase (GINT1) (1):
CARHR208770

Identifier: 5.4.14
Parent bin: Lipid metabolism > sphingolipid biosynthesis
Child terms with annotated genes: Lipid metabolism > sphingolipid biosynthesis > glycosylinositol phosphorylceramide (GIPC) biosynthesis > inositol phosphorylceramide synthase (IPCS) (3); Lipid metabolism > sphingolipid biosynthesis > glycosylinositol phosphorylceramide (GIPC) biosynthesis > inositol phosphorylceramide glucuronosyltransferase (IPUT1) (2); Lipid metabolism > sphingolipid biosynthesis > glycosylinositol phosphorylceramide (GIPC) biosynthesis > GIPC mannosyltransferase (GMT1) (1); Lipid metabolism > sphingolipid biosynthesis > glycosylinositol phosphorylceramide (GIPC) biosynthesis > GIPC N-acetylglucosamine transferase (GINT1) (1)
